MapMan bin: Coenzyme metabolism > tetrapyrrol biosynthesis
Species: Utricularia gibba
Database: MapMan bin assignment (PLAZA 5.0)
Identifier: 7.12
Parent bin: Coenzyme metabolism
Child terms with annotated genes: Coenzyme metabolism > tetrapyrrol biosynthesis > 5-aminolevulinic acid formation (12); Coenzyme metabolism > tetrapyrrol biosynthesis > uroporphyrinogen III formation (3); Coenzyme metabolism > tetrapyrrol biosynthesis > siroheme biosynthesis (2); Coenzyme metabolism > tetrapyrrol biosynthesis > protoporphyrin IX formation (5); Coenzyme metabolism > tetrapyrrol biosynthesis > heme biosynthesis and modification (9)

Coenzyme metabolism > tetrapyrrol biosynthesis > 5-aminolevulinic acid formation (12):
- unitig_0.g627
- unitig_0.g628
- unitig_21.g20422
- unitig_27.g24839
- unitig_27.g24862
- unitig_32.g11186
- unitig_578.g16153
- unitig_60.g25466
- unitig_60.g25467
- unitig_699.g19383
- unitig_8.g3563
- unitig_8.g4867

Coenzyme metabolism > tetrapyrrol biosynthesis > uroporphyrinogen III formation (3):
- unitig_32.g11128
- unitig_46.g18101
- unitig_21.g20251

Coenzyme metabolism > tetrapyrrol biosynthesis > siroheme biosynthesis (2):
unitig_746.g26550, unitig_61.g26444

Coenzyme metabolism > tetrapyrrol biosynthesis > protoporphyrin IX formation (5):
unitig_0.g2179, unitig_22.g5878, unitig_32.g11549, unitig_747.g21401, unitig_749.g13540

Coenzyme metabolism > tetrapyrrol biosynthesis > heme biosynthesis and modification (9):
- unitig_0.g2731
- unitig_21.g20897
- unitig_21.g20950
- unitig_32.g11464
- unitig_37.g12480
- unitig_736.g22429
- unitig_744.g23970
- unitig_744.g23971
- unitig_748.g7147
